# Slc25a10
Organism: Rattus norvegicus (translated from human by orthology)
Evidence: text mining, prediction, high-throughput screens or automatic expansion of pathway diagrams; not curated as such by hand
Identifier: O89035
Protein name: Mitochondrial dicarboxylate carrier

Text-mined or predicted regulation:
Transcription factors without a cited paper, each regulates transcription of Slc25a10: A0A0G2K7Q3, A0A8I6AE94, A6JCE7, Arid2, Cux1, Kdm5b, Mbd2, Mynn, Nfe2l2, Pax6, Prdm14, Sox13, Tfdp1, Zkscan1 [ReMap, DoRothEA confidence D]; A0A8I5ZMQ8, A6JL80, A6KC47, E2f4, Egr1, Ets1, Foxa1, Foxp1, Mitf, Tfap2c [PAZAR, DoRothEA confidence D]; A6IXY6, Esr1 [ENCODE-proximal]; Hnf4a [HOCOMOCO, PAZAR, DoRothEA confidence C]; Snai2 [HOCOMOCO, ReMap, DoRothEA confidence C]; Zeb1 [ARACNe-GTEx, HOCOMOCO, ReMap, DoRothEA confidence B]; Zfp263 [PAZAR, ReMap, DoRothEA confidence B]